Propanoate degradation in Pyrobaculum oguniense TE7

Class: Organic acid metabolism. Proteins placed by automatic annotation (unreviewed entries).

Member: methylisocitrate lyase (EC 4.1.3.30). Genes: prpB (Pogu_1552, H6QCA7)
  (2S,3R)-3-hydroxybutane-1,2,3-tricarboxylate = pyruvate + succinate [RHEA:16809]
